Purine salvage in Desulfotomaculum nigrificans CO-1-SRB

Genome GCF_000214435.1 (Clostridia); 3 of 5 orthologous groups present.

- XapA, Purine nucleoside phosphorylase (COG0005; EC 2.4.2.1): DESCA_RS05745 (WP_041275188.1, 263 aa), DESCA_RS06785 (WP_013810105.1, 276 aa)
  (1) a purine D-ribonucleoside + phosphate = a purine nucleobase + alpha-D-ribose 1-phosphate. (2) a purine 2'-deoxy-D-ribonucleoside + phosphate = a purine nucleobase + 2-deoxy-alpha-D-ribose 1-phosphate
- Apt, Adenine/guanine phosphoribosyltransferases (COG0503; EC 2.4.2.7): DESCA_RS11640 (WP_013810654.1, 172 aa)
  AMP + diphosphate = 5-phospho-alpha-D-ribose 1-diphosphate + adenine
- HptA, Hypoxanthine-guanine phosphoribosyltransferase (COG0634; EC 2.4.2.8): DESCA_RS09095 (WP_003544061.1, 179 aa)
  IMP + diphosphate = hypoxanthine + 5-phospho-alpha-D-ribose 1-diphosphate
Not found in this genome: DeoD (COG0813), Hpt1 (COG2236)
